Pathway: DNA replication - Streptomyces collinus
KEGG pathway sci03030
Organism: Streptomyces collinus (Prokaryotes > Bacteria > Actinomycetota > Streptomyces)
Derived from the reference map by orthology, which does not show that the pathway is active here.
Only part of this genome's gene assignments is listed here.
Class: Genetic Information Processing > Replication and repair

Genes:
  ligA (B446_25775): NAD-dependent DNA ligase LigA [K01972; EC 6.5.1.2]
  B446_19010: replicative DNA helicase [K02314; EC 5.6.2.3]
  dnaG (B446_12715): DNA primase [K02316; EC 2.7.7.101]
  B446_10445: DNA polymerase I [K02335; EC 2.7.7.7]
  dnaE (B446_10825): DNA polymerase III subunit alpha [K02337; EC 2.7.7.7]
  B446_19170: DNA polymerase III subunit beta [K02338; EC 2.7.7.7]
  B446_13255: DNA polymerase III subunit delta [K02340; EC 2.7.7.7]
  B446_20535: DNA polymerase III subunit delta' [K02341; EC 2.7.7.7]
  B446_07915: DNA polymerase III subunit epsilon [K02342; EC 2.7.7.7]
  B446_09500: DNA polymerase III subunit epsilon [K02342; EC 2.7.7.7]
  B446_28575: DNA polymerase III subunit epsilon [K02342; EC 2.7.7.7]
  B446_18430: DNA polymerase III subunits gamma and tau [K02343; EC 2.7.7.7]
  B446_02410: hypothetical protein [K03111]
  B446_14250: single-strand DNA-binding protein [K03111]
  B446_19030: single-stranded DNA-binding protein [K03111]
  B446_04410: ribonuclease H [K03469; EC 3.1.26.4]
  rnhB (B446_27195): ribonuclease HII [K03470; EC 3.1.26.4]
  B446_12040: bifunctional RNase H\/acid phosphatase [K22316; EC 3.1.26.4, 3.1.3.73]
